L-valine biosynthesis in Halorubrum vacuolatum

Class: Amino-acid biosynthesis. Proteins placed by automatic annotation (unreviewed entries).

Sub-pathway: L-valine from pyruvate
Step 1 of 4: acetolactate synthase (EC 2.2.1.6). Genes: SAMN06264855_10878 (A0A238WJQ1)
  2 pyruvate + H(+) = (2S)-2-acetolactate + CO2 [RHEA:25249]
Step 2 of 4: ketol-acid reductoisomerase (NADP(+)) (EC 1.1.1.86); ketol-acid reductoisomerase [NAD(P)(+)] (EC 1.1.1.383); ketol-acid reductoisomerase (NAD(+)) (EC 1.1.1.382). Genes: ilvC (SAMN06264855_10880, A0A238WK08)
  (2R)-2,3-dihydroxy-3-methylbutanoate + NADP(+) = (2S)-2-acetolactate + NADPH + H(+) [RHEA:22068]
  (2R,3R)-2,3-dihydroxy-3-methylpentanoate + NADP(+) = (S)-2-ethyl-2-hydroxy-3-oxobutanoate + NADPH + H(+) [RHEA:13493]
  (2R)-2,3-dihydroxy-3-methylbutanoate + NAD(+) = (2S)-2-acetolactate + NADH + H(+) [RHEA:30627]
Step 3 of 4: dihydroxy-acid dehydratase (EC 4.2.1.9). Genes: ilvD (SAMN06264855_102104, A0A238V987)
  (2R,3R)-2,3-dihydroxy-3-methylpentanoate = (S)-3-methyl-2-oxopentanoate + H2O [RHEA:27694]
  (2R)-2,3-dihydroxy-3-methylbutanoate = 3-methyl-2-oxobutanoate + H2O [RHEA:24809]
Step 4 of 4: branched-chain-amino-acid transaminase (EC 2.6.1.42). Genes: ilvE (SAMN06264855_10361, A0A238VL65)
  L-isoleucine + 2-oxoglutarate = (S)-3-methyl-2-oxopentanoate + L-glutamate [RHEA:24801]
  L-valine + 2-oxoglutarate = 3-methyl-2-oxobutanoate + L-glutamate [RHEA:24813]
  L-leucine + 2-oxoglutarate = 4-methyl-2-oxopentanoate + L-glutamate [RHEA:18321]

Not placed at a step:
Other members. Genes: SAMN06264855_10879 (A0A238WJP6)
